Organism: Homo sapiens
Evidence: text mining, prediction, high-throughput screens or automatic expansion of pathway diagrams; not curated as such by hand

Text-mined or predicted regulation:
- [this gene product] ([this gene product]) induces transcription of [this gene product] [ExTRI; PMID 10869426]
- TP53 (Cellular tumor antigen p53) induces transcription of [this gene product] [GEREDB; PMID 10644996]
- Transcription factors without a cited paper, each regulates transcription of [this gene product]: CEBPA, CTCF, EGR1, ESR1, ETS1, FOXA1, FOXP1, HNF4A, SOX2, STAT1, TFAP2C [PAZAR, DoRothEA confidence D]; CEBPB [ENCODE-proximal]; E2F4 [ARACNe-GTEx, JASPAR, PAZAR, DoRothEA confidence B]; HMGN3, MYNN, SREBF2 [ReMap, DoRothEA confidence D]; MBD1 [ARACNe-GTEx, ReMap, DoRothEA confidence C]

Target: E4F1
Identifier: Q66K89
Protein name: Transcription factor E4F1